Mismatch repair - Maribacter hydrothermalis
KEGG pathway mart03430
Organism: Maribacter hydrothermalis (Prokaryotes > Bacteria > Bacteroidota > Maribacter)
Projected from a reference pathway through KEGG orthologs, so not all of it need apply to this organism.
Class: Genetic Information Processing > Replication and repair

DNA mismatch repair (MMR) is a highly conserved biological pathway that plays a key role in maintaining genomic stability. MMR corrects DNA mismatches generated during DNA replication, thereby preventing mutations from becoming permanent in dividing cells. MMR also suppresses homologous recombination and was recently shown to play a role in DNA damage signaling. Defects in MMR are associated with genome-wide instability, predisposition to certain types of cancer including HNPCC, resistance to certain chemotherapeutic agents, and abnormalities in meiosis and sterility in mammalian systems. The Escherichia coli MMR pathway has been extensively studied and is well characterized. In E. coli, the mismatch-activated MutS-MutL-ATP complex licenses MutH to incise the nearest unmethylated GATC sequence. UvrD and an exonuclease generate a gap. This gap is filled by pol III and DNA ligase. The GATC sites are then methylated by Dam. Several human MMR proteins have been identified based on their homology to E. coli MMR proteins. These include human homologs of MutS and MutL. Although E. coli MutS and MutL proteins are homodimers, human MutS and MutL homologs are heterodimers. The role of hemimethylated dGATC sites as a signal for strand discrimination is not conserved from E. coli to human. Human MMR is presumed to be nick-directed in vivo, and is thought to discriminate daughter and template strands using a strand-specific nick.

## Genes
* BTR34_11300: DNA mismatch repair protein MutS [K03555]
* BTR34_17960: DNA mismatch repair protein MutS [K07456]
* BTR34_14485: DNA mismatch repair protein MutL [K03572]
* BTR34_15820: ATP-dependent DNA helicase [K03657; EC 5.6.2.4]
* BTR34_16440: hypothetical protein [K03657; EC 5.6.2.4]
* BTR34_07750: single-stranded-DNA-specific exonuclease RecJ [K07462; EC 3.1.-.-]
* BTR34_02040: single-stranded DNA-binding protein [K03111]
* BTR34_09990: single-stranded DNA-binding protein [K03111]
* BTR34_06895: single-stranded DNA-binding protein [K03111]
* BTR34_10380: DNA polymerase III subunit alpha [K02337; EC 2.7.7.7]
* BTR34_14925: DNA polymerase III subunit beta [K02338; EC 2.7.7.7]
* BTR34_02570: DNA polymerase III subunit gamma/tau [K02343; EC 2.7.7.7]
* BTR34_15850: DNA polymerase III subunit delta [K02340; EC 2.7.7.7]
* BTR34_08385: DNA polymerase III subunit delta' [K02341; EC 2.7.7.7]
* BTR34_18295: exonuclease [K02342; EC 2.7.7.7]
* BTR34_14945: DNA polymerase III subunit epsilon [K02342; EC 2.7.7.7]
* BTR34_12025: DNA polymerase III subunit epsilon [K02342; EC 2.7.7.7]
* BTR34_03100: DNA polymerase III subunit epsilon [K02342; EC 2.7.7.7]
* BTR34_18435: DNA ligase (NAD(+)) LigA [K01972; EC 6.5.1.2]
* BTR34_16155: DNA adenine methylase [K06223; EC 2.1.1.72]
